DTDP-L-rhamnose biosynthesis in Aequorivita aquimaris

Class: Carbohydrate biosynthesis. Proteins placed by automatic annotation (unreviewed entries).

Member: dTDP-4-dehydrorhamnose 3,5-epimerase (EC 5.1.3.13). Genes: LS48_04425 (A0A137RKD0)
  dTDP-4-dehydro-6-deoxy-alpha-D-glucose = dTDP-4-dehydro-beta-L-rhamnose [RHEA:16969]
Member: dTDP-4-dehydrorhamnose reductase (EC 1.1.1.133). Genes: LS48_06775 (A0A137RJ06), LS48_04420 (A0A137RKD2)
  dTDP-beta-L-rhamnose + NADP(+) = dTDP-4-dehydro-beta-L-rhamnose + NADPH + H(+) [RHEA:21796]
